Isopentenyl diphosphate biosynthesis via DXP pathway in Tessaracoccus lapidicaptus

Class: Isoprenoid biosynthesis. Proteins placed by automatic annotation (unreviewed entries).

Sub-pathway: isopentenyl diphosphate from 1-deoxy-D-xylulose 5-phosphate
Step 1 of 6: 1-deoxy-D-xylulose-5-phosphate reductoisomerase (EC 1.1.1.267). Genes: dxr (BCR15_09205, A0A1C0AIC8)
  2-C-methyl-D-erythritol 4-phosphate + NADP(+) = 1-deoxy-D-xylulose 5-phosphate + NADPH + H(+) [RHEA:13717]
Step 2 of 6: 2-C-methyl-D-erythritol 4-phosphate cytidylyltransferase (EC 2.7.7.60). Genes: ispD (BCR15_03780, A0A1C0ALZ2)
  2-C-methyl-D-erythritol 4-phosphate + CTP + H(+) = 4-CDP-2-C-methyl-D-erythritol + diphosphate [RHEA:13429]
Step 3 of 6: 4-(cytidine 5'-diphospho)-2-C-methyl-D-erythritol kinase (EC 2.7.1.148). Genes: ispE (BCR15_00195, A0A1C0APW8)
  4-CDP-2-C-methyl-D-erythritol + ATP = 4-CDP-2-C-methyl-D-erythritol 2-phosphate + ADP + H(+) [RHEA:18437]
Step 4 of 6: 2-C-methyl-D-erythritol 2,4-cyclodiphosphate synthase (EC 4.6.1.12). Genes: ispF (BCR15_03775, A0A1C0ALZ7)
  4-CDP-2-C-methyl-D-erythritol 2-phosphate = 2-C-methyl-D-erythritol 2,4-cyclic diphosphate + CMP [RHEA:23864]
Step 5 of 6: (E)-4-hydroxy-3-methylbut-2-enyl-diphosphate synthase (flavodoxin) (EC 1.17.7.3). Genes: ispG (BCR15_09215, A0A1C0AIC4)
  (2E)-4-hydroxy-3-methylbut-2-enyl diphosphate + oxidized [flavodoxin] + H2O + 2 H(+) = 2-C-methyl-D-erythritol 2,4-cyclic diphosphate + reduced [flavodoxin] [RHEA:43604]
Step 6 of 6: 4-hydroxy-3-methylbut-2-enyl diphosphate reductase (EC 1.17.7.4). Genes: ispH (BCR15_00570, A0A1C0AQ70)
  isopentenyl diphosphate + 2 oxidized [2Fe-2S]-[ferredoxin] + H2O = (2E)-4-hydroxy-3-methylbut-2-enyl diphosphate + 2 reduced [2Fe-2S]-[ferredoxin] + 2 H(+) [RHEA:24488]
  dimethylallyl diphosphate + 2 oxidized [2Fe-2S]-[ferredoxin] + H2O = (2E)-4-hydroxy-3-methylbut-2-enyl diphosphate + 2 reduced [2Fe-2S]-[ferredoxin] + 2 H(+) [RHEA:24825]
